One subsystem of EMBL GEMs Octadecabacter temperatus SB1, a genome-scale metabolic model of Octadecabacter temperatus SB1: 11 reactions and 6 genes.
The model file names no subsystems; reactions are grouped by the subsystem or pathway that their identifiers have in BiGG, VMH, KEGG or MetaCyc, so a group may be only a fragment of its pathway.

- 2-Dehydro-D-gluconate [extracellular space] <-> 2-Dehydro-D-gluconate [periplasm]. Ketogluconate transport via diffusion  extracellular to periplasm, no gene assigned.
- Fe-enterobactin [extracellular space] + H+ [periplasm] -> H+ [cytosol] + Fe-enterobactin [periplasm]. Fe-enterobactin transport via ton system (extracellular), no gene assigned.
- Guanine [extracellular space] <-> Guanine [periplasm]. Guanine transport via diffusion (extracellular to periplasm), encoded by WP_049833160.1 or WP_049835620.1.
- KDO(2)-lipid IV(A) [periplasm] -> KDO(2)-lipid IV(A) [extracellular space]. KDO(2)-lipid IV A transport via vector (periplasm to extracellular), no gene assigned.
- Oxalate [extracellular space] <-> Oxalate [periplasm]. Oxalate:Formate antiporter (extracellular to periplasm), encoded by WP_049833160.1 or WP_049835620.1.
- H+ [periplasm] + Salmochelin-S4-Fe-III [extracellular space] -> H+ [cytosol] + Salmochelin-S4-Fe-III [periplasm]. Salmochelin S4 Fe III transport via ton system extracellular, no gene assigned.
- Toluene [extracellular space] <-> Toluene [periplasm]. Toluene  outer membrane porin transport, encoded by WP_049833160.1 or WP_049835620.1.
- Novobiocin [extracellular space] <-> Novobiocin [periplasm]. Novobiocin transport via diffusion (extracellular to periplasm), spontaneous (no gene).
- H+ [periplasm] + Novobiocin [periplasm] -> H+ [cytosol] + Novobiocin [extracellular space]. Novobiocin transport via TolC system, encoded by (WP_049833782.1 and WP_049834844.1 and WP_049835632.1) or (WP_049833782.1 and WP_049835631.1 and WP_049835632.1).
- Rifampin [extracellular space] <-> Rifampin [periplasm]. Rifampin transport via diffusion (extracellular to periplasm), spontaneous (no gene).
- H+ [periplasm] + Rifampin [periplasm] -> H+ [cytosol] + Rifampin [extracellular space]. Rifampin transport via TolC system, encoded by (WP_049833782.1 and WP_049834844.1 and WP_049835632.1) or (WP_049833782.1 and WP_049835631.1 and WP_049835632.1).

Subsystem: Transport, Outer Membrane